CTP biosynthesis via de novo pathway in Arthrospira sp. SRM16

Class: Pyrimidine metabolism. Proteins placed by automatic annotation (unreviewed entries).

Sub-pathway: CTP from UDP
Step 2 of 2: CTP synthase (glutamine hydrolyzing) (EC 6.3.4.2). Genes: A-pyrG (A0A4Y7LLQ9)
  UTP + L-glutamine + ATP + H2O = CTP + L-glutamate + ADP + phosphate + 2 H(+) [RHEA:26426]
  L-glutamine + H2O = L-glutamate + NH4(+) [RHEA:15889]
  UTP + NH4(+) + ATP = CTP + ADP + phosphate + 2 H(+) [RHEA:16597]
